1192864.20 (emmamglass/ProbioticsAndWomensHealth): Glycerolipid metabolism
Organism: Leptospira mayottensis 200901116
7 reactions and 16 genes.
The model file names no subsystems; reactions are grouped by the subsystem or pathway that their identifiers have in BiGG, VMH, KEGG or MetaCyc, so a group may be only a fragment of its pathway.
The model names genes by KEGG entries, such as lic:LIC_12761. These are probably homologs, not this organism's own genes.

1. D-Glyceraldehyde:Nad+ Oxidoreductase, EC 1.2.1.3
   D-Glyceraldehyde + H2O + NAD → Glycerate + NADH + 2 H+  (cytosol)
   Genes: lic:LIC_12761 or lmay:DPV73_02815 or sld:T261_0279

2. Triacylglycerol acylhydrolase, EC 3.1.1.3
   Triglyceride + H2O ⇌ 1,2-Diacyl-sn-glycerol + H+ + Fatty acid  (cytosol)
   Genes: ote:Oter_1332 or pca:Pcar_0622 or ahe:Arch_1410 or mrm:A7982_12152 or fia:NA23_08610

3. Phosphatidylglycerol:Membrane-Derived-Oligosaccharide-D-Glucose Glycerophosphotransferase, EC 2.7.8.20
   Diglucosyl-diacylglycerol + Phosphatidylglycerol ⇌ Glycerophosphoglycoglycerolipid + 1,2-Diacyl-sn-glycerol  (cytosol)
   Genes: mph:MLP_15650 or gpb:HDN1F_24370 or pom:MED152_04280

4. Diacylglycerol Acylhydrolase, EC 3.1.1.3, 3.1.1.79
   1,2-Diacyl-sn-glycerol + H2O ⇌ Carboxylic acid + H+ + Glyceride  (cytosol)
   Genes: ote:Oter_1332 or pca:Pcar_0622 or ahe:Arch_1410 or mrm:A7982_12152 or fia:NA23_08610

5. Monoacylglycerol Acylhydrolase, EC 3.1.1.23, 3.1.1.79
   Glyceride + H2O ⇌ Glycerol + Carboxylic acid + H+  (cytosol)
   Genes: lmay:DPV73_17660 or lst:LSS_18828

6. ATP:glycerol 3-phosphotransferase, EC 2.7.1.30
   ATP + Glycerol ⇌ ADP + H+ + Glycerol-3-phosphate  (cytosol)
   Genes: lmay:DPV73_13595 or lmay:DPV73_02475

7. Digalactosyl-diacylglycerol galactohydrolase, EC 3.2.1.22
   2,3-Di-O-acyl-1-O-(6-O-alpha-D-galactosyl-beta-D-galactosyl)-D- glycerol + H2O ⇌ MGDG + alpha-D-Galactose  (cytosol)
   Genes: lmay:DPV73_00570